FMN biosynthesis in Deinococcus peraridilitoris DSM 19664

Class: Cofactor biosynthesis. Proteins placed by automatic annotation (unreviewed entries).

Sub-pathway: FMN from riboflavin (ATP route)
Step 1 of 1: riboflavin kinase (EC 2.7.1.26); FAD synthase (EC 2.7.7.2). Genes: Deipe_0204 (K9ZY04)
  riboflavin + ATP = FMN + ADP + H(+) [RHEA:14357]
  FMN + ATP + H(+) = FAD + diphosphate [RHEA:17237]
